Organism: Candidate division WOR-3 bacterium, genome GCA_020341755.1 (Other_Bacteria); 15 of 20 orthologous groups of one pathway present.

- PurF, Glutamine phosphoribosylpyrophosphate amidotransferase (COG0034; EC 2.4.2.14): JSW02_06730 (UCC11056.1, 470 aa), JSW02_11085 (UCC11870.1, 480 aa)
  5-phospho-beta-D-ribosylamine + L-glutamate + diphosphate = 5-phospho-alpha-D-ribose 1-diphosphate + L-glutamine + H2O
- PurD, Phosphoribosylamine-glycine ligase (COG0151; EC 6.3.4.13): JSW02_02880 (UCC12495.1, 428 aa)
  5-phospho-beta-D-ribosylamine + glycine + ATP = N(1)-(5-phospho-beta-D-ribosyl)glycinamide + ADP + phosphate + H(+)
- PurN, Folate-dependent phosphoribosylglycinamide formyltransferase (COG0299; EC 2.1.2.2): JSW02_02275 (UCC12382.1, 203 aa)
  N(1)-(5-phospho-beta-D-ribosyl)glycinamide + (6R)-10-formyltetrahydrofolate = N(2)-formyl-N(1)-(5-phospho-beta-D-ribosyl)glycinamide + (6S)-5,6,7,8-tetrahydrofolate + H(+)
- PurL1, Phosphoribosylformylglycinamidine (FGAM) synthase, synthetase domain (COG0046; EC 6.3.5.3): JSW02_07755 (UCC11241.1, 943 aa)
  N(2)-formyl-N(1)-(5-phospho-beta-D-ribosyl)glycinamide + L-glutamine + ATP + H2O = 2-formamido-N(1)-(5-O-phospho-beta-D-ribosyl)acetamidine + L-glutamate + ADP + phosphate + H(+)
- PurL2, Phosphoribosylformylglycinamidine (FGAM) synthase, glutamine amidotransferase domain (COG0047; EC 6.3.5.3): JSW02_03905 (UCC12683.1, 255 aa)
  N(2)-formyl-N(1)-(5-phospho-beta-D-ribosyl)glycinamide + L-glutamine + ATP + H2O = 2-formamido-N(1)-(5-O-phospho-beta-D-ribosyl)acetamidine + L-glutamate + ADP + phosphate + H(+)
- PurS, Phosphoribosylformylglycinamidine (FGAM) synthase, PurS subunit (COG1828; EC 6.3.5.3): JSW02_07755 (UCC11241.1, 943 aa)
  N(2)-formyl-N(1)-(5-phospho-beta-D-ribosyl)glycinamide + L-glutamine + ATP + H2O = 2-formamido-N(1)-(5-O-phospho-beta-D-ribosyl)acetamidine + L-glutamate + ADP + phosphate + H(+)
- PurM, Phosphoribosylaminoimidazole (AIR) synthetase (COG0150; EC 6.3.3.1): JSW02_02650 (UCC12453.1, 325 aa)
  2-formamido-N(1)-(5-O-phospho-beta-D-ribosyl)acetamidine + ATP = 5-amino-1-(5-phospho-beta-D-ribosyl)imidazole + ADP + phosphate + H(+)
- PurE, Phosphoribosylcarboxyaminoimidazole (NCAIR) mutase (COG0041; EC 5.4.99.18): JSW02_02875 (UCC12494.1, 136 aa)
  5-carboxyamino-1-(5-phospho-D-ribosyl)imidazole + H(+) = 5-amino-1-(5-phospho-D-ribosyl)imidazole-4-carboxylate
- PurC, Phosphoribosylaminoimidazole-succinocarboxamide (SAICAR) synthase (COG0152; EC 6.3.2.6): JSW02_05025 (UCC12888.1, 294 aa)
  5-amino-1-(5-phospho-D-ribosyl)imidazole-4-carboxylate + L-aspartate + ATP = (2S)-2-[5-amino-1-(5-phospho-beta-D-ribosyl)imidazole-4-carboxamido]succinate + ADP + phosphate + 2 H(+)
- PurB, Adenylosuccinate lyase (COG0015; EC 4.3.2.2): JSW02_06865 (UCC11078.1, 424 aa)
  (1) N(6)-(1,2-dicarboxyethyl)-AMP = fumarate + AMP. (2) (2S)-2-[5-amino-1-(5-phospho-beta-D-ribosyl)imidazole-4-carboxamido]succinate = 5-amino-1-(5-phospho-beta-D-ribosyl)imidazole-4-carboxamide + fumarate
- PurH, Phosphoribosylaminoimidazolecarboxamide formyltransferase (AICAR transformylase) (COG0138; EC 2.1.2.3): JSW02_01915 (UCC12315.1, 485 aa)
  (6R)-10-formyltetrahydrofolate + 5-amino-1-(5-phospho-beta-D-ribosyl)imidazole-4-carboxamide = 5-formamido-1-(5-phospho-D-ribosyl)imidazole-4-carboxamide + (6S)-5,6,7,8-tetrahydrofolate
- PurA, Adenylosuccinate synthase (COG0104; EC 6.3.4.4): JSW02_04860 (UCC12857.1, 371 aa), JSW02_08520 (UCC11386.1, 413 aa)
  IMP + L-aspartate + GTP = N(6)-(1,2-dicarboxyethyl)-AMP + GDP + phosphate + 2 H(+)
- GuaB, IMP dehydrogenase/GMP reductase (COG0516; EC 1.1.1.205): JSW02_07165 (UCC11133.1, 487 aa)
  IMP + NAD(+) + H2O = XMP + NADH + H(+)
- GuaA1, GMP synthase, glutamine amidotransferase domain (COG0518; EC 6.3.5.2): JSW02_04115 (UCC12719.1, 201 aa), JSW02_05335 (UCC12950.1, 502 aa)
  XMP + L-glutamine + ATP + H2O = GMP + L-glutamate + AMP + diphosphate + 2 H(+)
- GuaA2, GMP synthase, PP-ATPase domain/subunit (COG0519; EC 6.3.5.2): JSW02_01810 (UCC13069.1, 309 aa), JSW02_05335 (UCC12950.1, 502 aa)
  XMP + L-glutamine + ATP + H2O = GMP + L-glutamate + AMP + diphosphate + 2 H(+)
Not found in this genome: PurT (COG0027), PurU (COG0788), PurK (COG0026), PurP (COG1759), PurO (COG3363)

Pathway or system: Purine biosynthesis.
